# Biosynthesis of siderophore group nonribosomal peptides - Edwardsiella tarda
KEGG pathway etd01053
Organism: Edwardsiella tarda (Prokaryotes > Bacteria > Enterobacteria > Edwardsiella)
The steps and any description are KEGG's general ones. This genome's genes are matched to them by orthology.
Class: Metabolism > Metabolism of terpenoids and polyketides

Reactions:
Chorismate <=> Isochorismate (R01717, EC 5.4.4.2). Catalysed by menaquinone-specific isochorismate synthase: ETAF_2131.
2,3-Dihydroxybenzoate => Enterochelin. 6 ATP + 3 2,3-Dihydroxybenzoate + 3 L-Serine <=> Enterochelin + 6 AMP + 6 Diphosphate (R07644, EC 6.3.2.14). Catalysed by enterobactin synthetase component D / holo-[acyl-carrier protein] synthase: ETAF_1831.
